Organism: Roseovarius nanhaiticus. Proteins placed by automatic annotation (unreviewed entries).

Member: magnesium chelatase (EC 6.6.1.1). Genes: SAMN05421666_2981 (A0A1N7HG77)
  protoporphyrin IX + Mg(2+) + ATP + H2O = Mg-protoporphyrin IX + ADP + phosphate + 3 H(+) [RHEA:13961]
Member: chlorophyllide a reductase (EC 1.3.7.15). Genes: SAMN05421666_2995 (A0A1N7HGY3)
  bacteriochlorophyllide a + 2 oxidized [2Fe-2S]-[ferredoxin] + ADP + phosphate = 3-acetyl-3-devinylchlorophyllide a + 2 reduced [2Fe-2S]-[ferredoxin] + ATP + H2O + H(+) [RHEA:48944]
  3-deacetyl-3-vinylbacteriochlorophyllide a + 2 oxidized [2Fe-2S]-[ferredoxin] + ADP + phosphate = chlorophyllide a + 2 reduced [2Fe-2S]-[ferredoxin] + ATP + H2O + H(+) [RHEA:37051]
  3-deacetyl-3-(1-hydroxyethyl)bacteriochlorophyllide a + 2 oxidized [2Fe-2S]-[ferredoxin] + ADP + phosphate = 3-devinyl-3-(1-hydroxyethyl)chlorophyllide a + 2 reduced [2Fe-2S]-[ferredoxin] + ATP + H2O + H(+) [RHEA:48948]
Other members. Genes: SAMN05421666_2993 (A0A1N7HGB4)

Pathway: bacteriochlorophyll biosynthesis (porphyrin-containing compound metabolism) in Roseovarius nanhaiticus.
